Methylglyoxal degradation in Microvirga makkahensis

Class: Secondary metabolite metabolism. Proteins placed by automatic annotation (unreviewed entries).

Sub-pathway: (R)-lactate from methylglyoxal
Step 2 of 2: hydroxyacylglutathione hydrolase (EC 3.1.2.6). Genes: gloB (GR328_07825, A0A7X3MQH3)
  an S-(2-hydroxyacyl)glutathione + H2O = a 2-hydroxy carboxylate + glutathione + H(+) [RHEA:21864]
